A KEGG organism pathway
Organism: Paenibacillus baekrokdamisoli (Prokaryotes > Bacteria > Bacilli > Paenibacillus)
Genes are placed on KEGG's reference pathway by orthology. The organism may not use every step.

Reactions:
- 4,4'-Diaponeurosporen-4-al => 4,4'-Diaponeurosporenic acid. 4,4'-Diaponeurosporen-4-al + Reduced acceptor + Oxygen <=> 4,4'-Diaponeurosporenic acid + Acceptor + H2O (R09728, EC 1.2.99.-). Catalysed by diapolycopene oxygenase: crtP (Back11_13210).
- 4,4'-Diaponeurosporenic acid <=> Glucosyl-4,4'-diaponeurosporenoate (R07655, EC 2.4.1.-). Catalysed by 4,4'-diaponeurosporenoate glycosyltransferase: Back11_14760.
- 4,4'-Diaponeurosporene => 4,4'-Diaponeurosporenic acid. 4,4'-Diaponeurosporene + 3 Reduced acceptor + 3 Oxygen <=> 4,4'-Diaponeurosporenic acid + 3 Acceptor + 4 H2O (R07654). Catalysed by diapolycopene oxygenase: crtP.
- 4,4'-Diapolycopene => 4,4'-Diapolycopenedial. 4,4'-Diapolycopene + 4 Reduced acceptor + 4 Oxygen <=> 4,4'-Diapolycopenedial + 4 Acceptor + 6 H2O (R09671, EC 1.14.99.44). Catalysed by diapolycopene oxygenase: crtP.

This pathway is Carotenoid biosynthesis - Paenibacillus baekrokdamisoli.
KEGG pathway pbk00906
Class: Metabolism > Metabolism of terpenoids and polyketides
